Protein homeostasis > protein quality control > ER Quality Control (ERQC) machinery > calnexin/calreticulin chaperone system > CNX-CRT cycle > lectin chaperone (CNX)
Carpinus fangiana, MapMan bin assignment (PLAZA 5.0)

Identifier: 19.1.1.1.1.1
Parent bin: Protein homeostasis > protein quality control > ER Quality Control (ERQC) machinery > calnexin/calreticulin chaperone system > CNX-CRT cycle

Genes assigned to this bin (2):
- Cfa009472
- Cfa018693
